# Trpm4
Organism: Mus musculus (translated from human by orthology)
Modification: phosphorylation
Evidence: text mining, prediction, high-throughput screens or automatic expansion of pathway diagrams; not curated as such by hand; the effect may be indirect
Protein name: Transient receptor potential cation channel subfamily M member 4

Proteins and sites reported downstream:
- Gsk3b: Ser9 [REACH; PMID 28614631]